Organism: Sinocyclocheilus grahami. Proteins placed by automatic annotation (unreviewed entries).

Other members. Genes: ENSSGRG00000028369.1 (A0A672NRG5), LOC107588661 (A0A672RA00)

Pathway: steroid biosynthesis (lipid metabolism) in Sinocyclocheilus grahami.
